Stenotrophomonas maltophilia UHH_677
====================================

Carbohydrate-active enzymes of this genome, by CAZy family (locus or protein name [GenBank protein]).
Taxonomy ID: 40324
Lineage: cellular organisms; Bacteria; Pseudomonadati; Pseudomonadota; Gammaproteobacteria; Lysobacterales; Lysobacteraceae; Stenotrophomonas; group; Stenotrophomonas maltophilia
Glycoside Hydrolases (GH) in 42 proteins; GlycosylTransferases (GT) in 35 proteins; Polysaccharide Lyases (PL) in 3 proteins; Carbohydrate Esterases (CE) in 4 proteins; Auxiliary Activitys (AA) in 2 proteins; Carbohydrate-Binding Modules (CBM) in 13 proteins

GH2
  FLFIOBJN_02478 [QNG82450.1]
GH3
  FLFIOBJN_02044 [QNG82033.1]
  FLFIOBJN_00824 [QNG80840.1]
  FLFIOBJN_02300 [QNG82282.1]
  FLFIOBJN_03538 [QNG83486.1]
GH13
  FLFIOBJN_00327 [QNG80350.1]
  FLFIOBJN_03580 (TreY) [QNG83528.1]
  FLFIOBJN_00332 [QNG80355.1]
  FLFIOBJN_00891 [QNG80907.1]
GH15
  FLFIOBJN_03413 [QNG83361.1]
GH16
  FLFIOBJN_01191 [QNG81201.1]
GH18
  FLFIOBJN_01806 [QNG81802.1]
GH19
  FLFIOBJN_02855 [QNG82821.1]
GH20
  FLFIOBJN_04099 [QNG84042.1]
GH23
  FLFIOBJN_02914 [QNG82880.1]
  FLFIOBJN_02702 [QNG82671.1]
  FLFIOBJN_03992 [QNG83936.1]
GH23+CBM50
  FLFIOBJN_01857 [QNG81851.1]
  FLFIOBJN_04348 [QNG84283.1]
GH24
  FLFIOBJN_00690 [QNG80706.1]
GH73
  FLFIOBJN_04018 (FlgJ) [QNG83962.1]
GH77
  FLFIOBJN_03581 [QNG83529.1]
GH92
  FLFIOBJN_02473 [QNG82445.1]
  FLFIOBJN_03731 [QNG83676.1]
  FLFIOBJN_03203 [QNG83153.1]
GH97
  FLFIOBJN_00330 [QNG80353.1]
GH102
  FLFIOBJN_00200 [QNG80224.1]
GH103
  FLFIOBJN_04250 [QNG84192.1]
  FLFIOBJN_02153 (MltB) [QNG82139.1]
GH104
  FLFIOBJN_02418 [QNG82394.1]
GH109
  FLFIOBJN_03967 [QNG83911.1]
GH144
  FLFIOBJN_01018 [QNG81031.1]
GH186
  FLFIOBJN_02969 [QNG82931.1]
GHnc
  FLFIOBJN_02863 [QNG82829.1]
  FLFIOBJN_00122 [QNG80147.1]
  FLFIOBJN_02154 [QNG82140.1]
  FLFIOBJN_02439 [QNG82414.1]
GT1
  FLFIOBJN_00513 [QNG80534.1]
GT2
  FLFIOBJN_00802 [QNG80818.1]
  FLFIOBJN_00478 [QNG80500.1]
  FLFIOBJN_01180 [QNG81192.1]
  FLFIOBJN_01288 [QNG81296.1]
  FLFIOBJN_01558 [QNG81563.1]
  FLFIOBJN_01527 [QNG81533.1]
  FLFIOBJN_01640 [QNG81641.1]
  FLFIOBJN_00100 [QNG80125.1]
  FLFIOBJN_00983 (PgaC) [QNG80998.1]
  FLFIOBJN_01218 [QNG81228.1]
  FLFIOBJN_00523 [QNG80544.1]
GT4
  FLFIOBJN_03729 [QNG83674.1]
  FLFIOBJN_03149 [QNG83099.1]
  FLFIOBJN_01835 [QNG81829.1]
  FLFIOBJN_01179 [QNG81191.1]
GT5
  FLFIOBJN_03584 [QNG83532.1]
GT9
  FLFIOBJN_02471 [QNG82443.1]
GT19
  FLFIOBJN_03082 [QNG83042.1]
GT20
  FLFIOBJN_03412 (OtsA) [QNG83360.1]
GT28
  FLFIOBJN_01611 (MurG) [QNG81613.1]
GT30
  FLFIOBJN_03726 [QNG83671.1]
GT41
  FLFIOBJN_01953 [QNG81942.1]
GT51
  FLFIOBJN_01289 [QNG81297.1]
  FLFIOBJN_02803 [QNG82769.1]
  FLFIOBJN_03705 (MrcB) [QNG83651.1]
  FLFIOBJN_01249 (PbpC) [QNG81258.1]
GT119
  FLFIOBJN_01610 (FtsW) [QNG81612.1]
  FLFIOBJN_02151 [QNG82137.1]
  FLFIOBJN_02152 [QNG82138.1]
GT121
  FLFIOBJN_01178 [QNG81190.1]
  FLFIOBJN_03728 [QNG83673.1]
GTnc
  FLFIOBJN_01567 (NfrB) [QNG81572.1]
  FLFIOBJN_01531 [QNG81537.1]
  FLFIOBJN_01557 [QNG81562.1]
PL5
  FLFIOBJN_01429 [QNG81436.1]
PL6
  FLFIOBJN_00856 [QNG80872.1]
PL17
  FLFIOBJN_00857 [QNG80873.1]
CE4+GH153
  FLFIOBJN_00984 (PgaB) [QNG80999.1]
CE9
  FLFIOBJN_03974 (Naga_1) [QNG83918.1]
  FLFIOBJN_04093 (Naga_2) [QNG84036.1]
CE11
  FLFIOBJN_01618 [QNG81619.1]
AA10+CBM73
  FLFIOBJN_00432 [QNG80455.1]
  FLFIOBJN_00433 [QNG80456.1]
CBM12+GH18
  FLFIOBJN_04276 [QNG84218.1]
CBM32
  FLFIOBJN_02553 [QNG82525.1]
CBM48+GH13
  FLFIOBJN_03583 [QNG83531.1]
  FLFIOBJN_03582 (TreZ) [QNG83530.1]
  FLFIOBJN_03579 (GlgX) [QNG83527.1]
CBM50
  FLFIOBJN_01173 [QNG81185.1]
  FLFIOBJN_01078 [QNG81090.1]
  FLFIOBJN_03634 [QNG83581.1]
  FLFIOBJN_02286 [QNG82268.1]